Monoterpene biosynthesis

Organism: Chara braunii
Source: Plant Reactome R-CBA-1119274; GO: monoterpene biosynthetic process (GO:0043693)

Inferred computationally, by protein orthology, from the curated rice pathway; names of forms and residue numbers follow that pathway's proteins.

Parent pathway: Secondary metabolism

Steps:

1. (-)-(4S)-limonene synthase (plastid)
Reaction: GPP -> (-)-limonene + PPi
Location: plastid stroma
Enzyme or catalyst: CBR_g11226, (4S)-limonene synthase activity (EC 4.2.3.16)
Where:
  GPP = geranyl diphosphate
  (-)-limonene = (4S)-limonene

Participating genes (1): CBR_g11226